A KEGG organism pathway
Organism: Actinobacillus indolicus (Prokaryotes > Bacteria > other Gammaproteobacteria > Actinobacillus)
Genes are placed on KEGG's reference pathway by orthology. The organism may not use every step.

[Reactions]
* Phenylpyruvate <=> L-Phenylalanine. L-Phenylalanine + 2-Oxoglutarate <=> Phenylpyruvate + L-Glutamate (R00694, EC 2.6.1.1, 2.6.1.9). Catalysed by aspartate aminotransferase: EXH44_00155; histidinol-phosphate aminotransferase: hisC (EXH44_07845), EXH44_00495.

This pathway is Phenylalanine metabolism - Actinobacillus indolicus.
KEGG pathway aio00360
Class: Metabolism > Amino acid metabolism
